CRISPR-Cas system in Sulfuricystis multivorans J5B

Genome GCF_003966565.1 (Betaproteobacteria); 10 of 46 orthologous groups present.

- Cmr4, CRISPR-Cas system type III CMR-effector complex subunit Cmr4, RAMP superfamily Cas7 group (COG1336): EL335_RS00895 (WP_126443809.1, 298 aa)
- Cas2, CRISPR/Cas system-associated endoribonuclease Cas2 (COG1343): EL335_RS00845 (WP_126443800.1, 94 aa), EL335_RS00855 (WP_126443802.1, 94 aa)
- Cas10, CRISPR/Cas system-associated protein Cas10, large subunit of type III CRISPR-Cas systems, contains HD superfamily nuclease domain (COG1353): EL335_RS00915 (WP_126443813.1, 1020 aa)
- Cmr1, CRISPR-Cas system type III CMR-effector complex subunit Cmr1, RAMP superfamily Cas7 group (COG1367): EL335_RS00920 (WP_126443814.1, 408 aa)
- Cas1, CRISPR-Cas system-associated integrase Cas1 (COG1518): EL335_RS00850 (WP_126443801.1, 327 aa), EL335_RS05315 (WP_284155458.1, 300 aa)
- Cmr6, CRISPR/Cas system CMR subunit Cmr6, Cas7 group, RAMP superfamily (COG1604): EL335_RS00885 (WP_172599984.1, 426 aa)
- Cmr3, CRISPR-Cas system type III CMR-effector complex subunit Cmr3, RAMP superfamily Cas5 group (COG1769): EL335_RS00910 (WP_126443812.1, 410 aa)
- Cmr5, CRISPR-Cas system type III CMR-effector complex small subunit Cmr5 (COG3337): EL335_RS00890 (WP_126443808.1, 118 aa)
- Cas9, CRISPR-Cas system type-II protein Cas9 (COG3513): EL335_RS05320 (WP_126444802.1, 1123 aa)
- Cas6a, CRISPR/Cas system endoribonuclease Cas6, RAMP superfamily (COG5551): EL335_RS00875 (WP_126443805.1, 312 aa)
Not found in this genome: Cas3 (COG1203), Csm5 (COG1332), Csm3 (COG1337), Csm2 (COG1421), Cas4 (COG1468), Csx1 (COG1517), Csm4 (COG1567), Cas6 (COG1583), Cas5 (COG1688), Cas7 (COG1857), Cas3 (COG2254), Csa3 (COG3415), Cas7 (COG3649), Csm6 (COG4006), Cas4 (COG4343), Cas10d (COG5930), Cas12a (COG5931), Cas3f (COG5932), Cas5f (COG5933), Cas6e (COG5934), Cas6f (COG5935), Cas7f (COG5936), Cas8a4 (COG5937), Cas8b1 (COG5938), Cas8b2 (COG5939), Cas8b3 (COG5940), Cas8c (COG5941), Cas8e (COG5942), Cas8f (COG5943), Cas8g1 (COG5944), Csb1gr7 (COG5945), Csb5gr5 (COG5946), Csc1gr5 (COG5947), Csc2gr7 (COG5948), Cse2gr11 (COG5949), Csx10gr5 (COG5950)
